# Terpenoid backbone biosynthesis - Candidatus Nanosynbacter sp. TM7-008
KEGG pathway nant00900
Organism: Candidatus Nanosynbacter sp. TM7-008 (Prokaryotes > Bacteria > Bacteria incertae sedis > Nanosynbacter)
Genes are placed on KEGG's reference pathway by orthology. The organism may not use every step.
Only part of this genome's gene assignments is listed here.
Class: Metabolism > Metabolism of terpenoids and polyketides

Terpenoids, also known as isoprenoids, are a large class of natural products consisting of isoprene (C5) units. There are two biosynthetic pathways, the mevalonate pathway and the non-mevalonate pathway or the MEP/DOXP pathway, for the terpenoid building blocks: isopentenyl diphosphate (IPP) and dimethylallyl diphosphate (DMAPP). The action of prenyltransferases then generates higher-order building blocks: geranyl diphosphate (GPP), farsenyl diphosphate (FPP), and geranylgeranyl diphosphate (GGPP), which are the precursors of monoterpenoids (C10), sesquiterpenoids (C15), and diterpenoids (C20), respectively. Condensation of these building blocks gives rise to the precursors of sterols (C30) and carotenoids (C40). The MEP/DOXP pathway is absent in higher animals and fungi, but in green plants the MEP/DOXP and mevalonate pathways co-exist in separate cellular compartments. The MEP/DOXP pathway, operating in the plastids, is responsible for the formation of essential oil monoterpenes and linalyl acetate, some sesquiterpenes, diterpenes, and carotenoids and phytol. The mevalonate pathway, operating in the cytosol, gives rise to triterpenes, sterols, and most sesquiterpenes.

Reactions:
  trans,trans-Farnesyl diphosphate => di-trans,poly-cis-Undecaprenyl diphosphate. trans,trans-Farnesyl diphosphate + 8 Isopentenyl diphosphate <=> di-trans,poly-cis-Undecaprenyl diphosphate + 8 Diphosphate (R06447, EC 2.5.1.31). Catalysed by undecaprenyl diphosphate synthase: uppS (LRM48_001020).
